Propanoate metabolism - Variovorax sp. PMC12
KEGG pathway vam00640
Organism: Variovorax sp. PMC12 (Prokaryotes > Bacteria > Betaproteobacteria > Variovorax)
Derived from the reference map by orthology, which does not show that the pathway is active here.
Class: Metabolism > Carbohydrate metabolism

Methylcitrate cycle (module M00982, complete in this genome):
1) Oxaloacetate + Propanoyl-CoA <=> 2-Methylcitrate. 2-Methylcitrate + CoA <=> Propanoyl-CoA + Oxaloacetate + H2O (R00931, EC 2.3.3.5). Catalysed by 2-methylcitrate synthase: C4F17_06080.
2) 2-Methylcitrate => 2-Methyl-trans-aconitate. 2-Methylcitrate <=> 2-Methyl-trans-aconitate + H2O (R11263, EC 4.2.1.117). Catalysed by 2-methylcitrate dehydratase (2-methyl-trans-aconitate forming): acnD (C4F17_06075).
3) 2-Methyl-trans-aconitate <=> (Z)-But-2-ene-1,2,3-tricarboxylate (R11264, EC 5.3.3.-). Catalysed by 2-methylaconitate isomerase: prpF (C4F17_06070).
4) (Z)-But-2-ene-1,2,3-tricarboxylate <=> (2S,3R)-3-Hydroxybutane-1,2,3-tricarboxylate. (2S,3R)-3-Hydroxybutane-1,2,3-tricarboxylate <=> (Z)-But-2-ene-1,2,3-tricarboxylate + H2O (R04425, EC 4.2.1.99). Catalysed by aconitate hydratase 2 / 2-methylisocitrate dehydratase: C4F17_11240; aconitate hydratase A / 2-methylisocitrate dehydratase: acnA (C4F17_11220).
5) (2S,3R)-3-Hydroxybutane-1,2,3-tricarboxylate <=> Succinate. (2S,3R)-3-Hydroxybutane-1,2,3-tricarboxylate <=> Pyruvate + Succinate (R00409, EC 4.1.3.30). Catalysed by isocitrate/methylisocitrate lyase: C4F17_08500.
6) Succinate => Fumarate. Quinone + Succinate <=> Hydroquinone + Fumarate (R02164, EC 1.3.5.1). Catalysed by succinate dehydrogenase flavoprotein subunit: C4F17_11280; succinate dehydrogenase iron-sulfur subunit: sdhB (C4F17_11285); succinate dehydrogenase cytochrome b subunit: sdhC (C4F17_11270); succinate dehydrogenase membrane anchor subunit: sdhD (C4F17_11275).
7) Fumarate => (S)-Malate. (S)-Malate <=> Fumarate + H2O (R01082, EC 4.2.1.2). Catalysed by fumarate hydratase, class I: C4F17_07050; fumarate hydratase, class II: fumC (C4F17_07030).
8) (S)-Malate => Oxaloacetate. (S)-Malate + NAD+ <=> Oxaloacetate + NADH + H+ (R00342, EC 1.1.1.37). Catalysed by malate dehydrogenase: C4F17_11260.

Dimethylsulfoniopropionate (DMSP) degradation, cleavage pathway, DMSP => acrylate => acetyl-CoA (module M00992, complete in this genome):
1) S,S-Dimethyl-beta-propiothetin <=> Dimethyl sulfide + Acrylic acid (R02574, EC 4.4.1.3). Catalysed by dimethylpropiothetin dethiomethylase: C4F17_26125.
2) Acrylic acid <=> Propenoyl-CoA (R13454). Catalysed by CoA transferase: C4F17_26140.
3) Propenoyl-CoA <=> 3-Hydroxypropanoate (R13455). Catalysed by CoA hydratase: C4F17_26135.
4) 3-Hydroxypropanoate <=> 3-Oxopropanoate (R13457). Catalysed by 3-hydroxypropionate dehydrogenase: C4F17_26145.
5) 3-Oxopropanoate => Acetyl-CoA. 3-Oxopropanoate + CoA + NAD+ <=> Acetyl-CoA + CO2 + NADH + H+ (R00705, EC 1.2.1.18, 1.2.1.27). Catalysed by malonate-semialdehyde dehydrogenase (acetylating) / methylmalonate-semialdehyde dehydrogenase: mmsA (C4F17_01995), mmsA (C4F17_17265). Alternatively: 3-Oxopropanoate + CoA + NADP+ <=> Acetyl-CoA + CO2 + NADPH + H+ (R00706, EC 1.2.1.18). Catalysed by malonate-semialdehyde dehydrogenase (acetylating) / methylmalonate-semialdehyde dehydrogenase: mmsA.

Propanoyl-CoA metabolism, propanoyl-CoA => succinyl-CoA (module M00741, partly present):
1) Propanoyl-CoA => (S)-Methylmalonyl-CoA. ATP + Propanoyl-CoA + HCO3- <=> ADP + Orthophosphate + (S)-Methylmalonyl-CoA (R01859, EC 6.4.1.3). Catalysed by propionyl-CoA carboxylase alpha subunit: accC (C4F17_02765); propionyl-CoA carboxylase beta subunit: C4F17_02760; acetyl-CoA/propionyl-CoA/long-chain acyl-CoA carboxylase, biotin carboxylase, biotin carboxyl carrier protein: C4F17_20360.
2) (S)-Methylmalonyl-CoA <=> (R)-Methylmalonyl-CoA. Reaction R02765. No gene is listed for this step.
3) (R)-Methylmalonyl-CoA <=> Succinyl-CoA (R00833, EC 5.4.99.2). Catalysed by methylmalonyl-CoA mutase: C4F17_02745.

Further reactions:
Propanoyl-CoA <=> Propenoyl-CoA. Electron-transferring flavoprotein + Propanoyl-CoA <=> Reduced electron-transferring flavoprotein + Propenoyl-CoA (R04432, EC 1.3.8.1). Catalysed by butyryl-CoA dehydrogenase: C4F17_22410.
Propenoyl-CoA <=> 3-Hydroxypropionyl-CoA. 3-Hydroxypropionyl-CoA <=> Propenoyl-CoA + H2O (R03045, EC 4.2.1.17). Catalysed by enoyl-CoA hydratase: C4F17_22965; 3-hydroxyacyl-CoA dehydrogenase / enoyl-CoA hydratase / 3-hydroxybutyryl-CoA epimerase: C4F17_30850.
Propanoyl-CoA <=> Propionyladenylate. Propionyladenylate + CoA <=> AMP + Propanoyl-CoA (R00926, EC 6.2.1.1, 6.2.1.17). Catalysed by acetyl-CoA synthetase: acs (C4F17_07010), acs (C4F17_32055); propionyl-CoA synthetase: C4F17_02960.
Propionyladenylate <=> Propanoate. ATP + Propanoate <=> Diphosphate + Propionyladenylate (R01354, EC 6.2.1.1, 6.2.1.17). Catalysed by acetyl-CoA synthetase: acs; propionyl-CoA synthetase: C4F17_02960.
Propanoate <=> Propanoyl-CoA. ATP + Propanoate + CoA <=> ADP + Orthophosphate + Propanoyl-CoA (R00920, EC 6.2.1.13). Catalysed by acetate---CoA ligase (ADP-forming): C4F17_14150, C4F17_28705, C4F17_31295.
Propanoyl phosphate <=> Propanoyl-CoA. Propanoyl-CoA + Orthophosphate <=> Propanoyl phosphate + CoA (R00921, EC 2.3.1.8). Catalysed by phosphate acetyltransferase: C4F17_26350.
Enzyme N6-(dihydrolipoyl)lysine => Enzyme N6-(lipoyl)lysine. Enzyme N6-(dihydrolipoyl)lysine + NAD+ <=> Enzyme N6-(lipoyl)lysine + NADH + H+ (R07618, EC 1.8.1.4). Catalysed by dihydrolipoyl dehydrogenase: lpdA (C4F17_02930), lpdA (C4F17_02975).
Propanoate <=> Propanoyl phosphate. ATP + Propanoate <=> ADP + Propanoyl phosphate (R01353, EC 2.7.2.1). Catalysed by acetate kinase: C4F17_26260, C4F17_29405.
Propenoyl-CoA => Propanoyl-CoA. Propanoyl-CoA + NADP+ <=> Propenoyl-CoA + NADPH + H+ (R00919, EC 1.3.1.-). Catalysed by acrylyl-CoA reductase (NADPH): C4F17_05745, C4F17_26130.
3-Oxopropanoate <=> beta-Alanine. L-Alanine + 3-Oxopropanoate <=> Pyruvate + beta-Alanine (R00907, EC 2.6.1.18). Catalysed by beta-alanine--pyruvate transaminase: C4F17_10525, C4F17_22075.
beta-Alanine <=> 3-Oxopropanoate. beta-Alanine + 2-Oxoglutarate <=> 3-Oxopropanoate + L-Glutamate (R00908, EC 2.6.1.19). Catalysed by 4-aminobutyrate aminotransferase: C4F17_29255.
Acetyl-CoA => Malonyl-CoA. ATP + Acetyl-CoA + HCO3- <=> ADP + Orthophosphate + Malonyl-CoA (R00742, EC 6.4.1.2). Catalysed by acetyl-CoA carboxylase, biotin carboxylase subunit: accC (C4F17_14430), accC (C4F17_27100); acetyl-CoA carboxylase carboxyl transferase subunit alpha: C4F17_07585; acetyl-CoA carboxylase carboxyl transferase subunit beta: C4F17_11350; acetyl-CoA carboxylase biotin carboxyl carrier protein: C4F17_14435, C4F17_27095, C4F17_27115; acetyl-CoA/propionyl-CoA/long-chain acyl-CoA carboxylase, biotin carboxylase, biotin carboxyl carrier protein: C4F17_20360.
Malonyl-CoA => Acetyl-CoA. Malonyl-CoA <=> Acetyl-CoA + CO2 (R00233, EC 4.1.1.9). Catalysed by malonyl-CoA decarboxylase: C4F17_06970.
(S)-Methylmalonate semialdehyde => Propanoyl-CoA. (S)-Methylmalonate semialdehyde + CoA + NAD+ <=> Propanoyl-CoA + CO2 + NADH + H+ (R00935, EC 1.2.1.27). Catalysed by malonate-semialdehyde dehydrogenase (acetylating) / methylmalonate-semialdehyde dehydrogenase: mmsA.
Succinate <=> Succinyl-CoA. ATP + Succinate + CoA <=> ADP + Orthophosphate + Succinyl-CoA (R00405, EC 6.2.1.5). Catalysed by succinyl-CoA synthetase alpha subunit: C4F17_19680; succinyl-CoA synthetase beta subunit: C4F17_19675.
Methylglyoxal => Hydroxyacetone. Methylglyoxal + NADH + H+ <=> Hydroxyacetone + NAD+ (R10718, EC 1.1.1.-). Catalysed by methylglyoxal reductase: C4F17_16875.

Compounds on the reference map, across all species:
Acetyl-CoA; Succinate; Thiamin diphosphate; Malonyl-CoA; Succinyl-CoA; beta-Alanine; Propanoyl-CoA; 2-Oxobutanoate; Glycerone phosphate; Propanoate; (S)-Lactate; 3-Oxopropanoate; (S)-Lactaldehyde; Propanal; Acrylic acid; Methylglyoxal; Propane-1,2-diol; (S)-Methylmalonyl-CoA; Propynoate; Lactoyl-CoA; Propenoyl-CoA; 3-Hydroxypropanoate; (R)-Methylmalonyl-CoA; Methylmalonate; 2-Methylcitrate; beta-Alanyl-CoA; Propanoyl phosphate; (Z)-But-2-ene-1,2,3-tricarboxylate; (2S,3R)-3-Hydroxybutane-1,2,3-tricarboxylate; Hydroxyacetone; 3-Hydroxypropionyl-CoA; Propane-1-ol; Propionyladenylate; 2-Hydroxybutanoic acid; 3-Oxopropionyl-CoA; (S)-Methylmalonate semialdehyde; Enzyme N6-(lipoyl)lysine; Enzyme N6-(dihydrolipoyl)lysine; 2-(alpha-Hydroxypropyl)thiamine diphosphate; Enzyme N6-(S-propyldihydrolipoyl)lysine; 2-Methyl-trans-aconitate

Modules complete in this genome:
Dimethylsulfoniopropionate (DMSP) degradation, cleavage pathway, DMSP => acrylate => acetyl-CoA (M00992)
Methylcitrate cycle (M00982)

Related pathways:
Glycolysis / Gluconeogenesis; Citrate cycle (TCA cycle); Glycine, serine and threonine metabolism; Cysteine and methionine metabolism; Valine, leucine and isoleucine degradation; beta-Alanine metabolism; Pyruvate metabolism; C5-Branched dibasic acid metabolism; Pantothenate and CoA biosynthesis
